Predicted complex NOVA1-NOVA2
Organism: Homo sapiens
Complex Portal accession: CPX-16886

Components:
NOVA1 (RNA-binding protein Nova-1, UniProt P51513)
NOVA2 (RNA-binding protein Nova-2, UniProt Q9UNW9)

hu.MAP: huMAP3_01681.1
Evidence: machine learning method evidence used in automatic assertion (ECO:0008004)